Organism: Lonicera japonica
Source: MapMan bin assignment (PLAZA 5.0)

Genes assigned to this bin (2):
- Lj8C258T8
- Lj8C337T1

MapMan bin: Lipid metabolism > fatty acid biosynthesis > plastidial fatty acid synthase (ptFAS) system > ketoacyl-ACP synthase (ptKAS) activities > ketoacyl-ACP synthase III
Identifier: 5.1.4.2.3
Parent bin: Lipid metabolism > fatty acid biosynthesis > plastidial fatty acid synthase (ptFAS) system > ketoacyl-ACP synthase (ptKAS) activities
